RNA polymerase - Serratia rubidaea
KEGG pathway srz03020
Organism: Serratia rubidaea (Prokaryotes > Bacteria > Enterobacteria > Serratia)
Projected from a reference pathway through KEGG orthologs, so not all of it need apply to this organism.
Class: Genetic Information Processing > Transcription

[Genes]
- AXX16_0263: DNA-directed RNA polymerase beta subunit [K03043; EC 2.7.7.6]
- AXX16_0262: DNA-directed RNA polymerase beta' subunit [K03046; EC 2.7.7.6]
- AXX16_0891: DNA-directed RNA polymerase alpha subunit [K03040; EC 2.7.7.6]
- AXX16_0604: DNA-directed RNA polymerase omega subunit [K03060; EC 2.7.7.6]
